Organism: Galdieria sulphuraria
Source: MapMan bin assignment (Mercator4 X4, Ensembl Plants 39)

Ribonucleotide anabolism (7):
Gasu_02470, Gasu_10200, Gasu_13380, Gasu_14330, Gasu_39960, Gasu_42540, Gasu_43430

Phosphotransfers (2):
Gasu_21920 Gasu_34660

Salvage pathway (4):
Gasu_11170, Gasu_33210, Gasu_41700, Gasu_51620

MapMan bin: Nucleotide metabolism > pyrimidines
Identifier: 6.2
Parent bin: Nucleotide metabolism
Child terms with annotated genes: Nucleotide metabolism > pyrimidines > ribonucleotide anabolism (7); Nucleotide metabolism > pyrimidines > phosphotransfers (2); Nucleotide metabolism > pyrimidines > salvage pathway (4)
